L-serine biosynthesis in Agromyces seonyuensis

Class: Amino-acid biosynthesis. Proteins placed by automatic annotation (unreviewed entries).

Sub-pathway: L-serine from 3-phospho-D-glycerate
Step 1 of 3: phosphoglycerate dehydrogenase (EC 1.1.1.95); 2-oxoglutarate reductase (EC 1.1.1.399). Genes: GB864_15300 (A0A6I4P2Q8)
  (2R)-3-phosphoglycerate + NAD(+) = 3-phosphooxypyruvate + NADH + H(+) [RHEA:12641]
  (R)-2-hydroxyglutarate + NAD(+) = 2-oxoglutarate + NADH + H(+) [RHEA:49612]
Step 2 of 3: phosphoserine transaminase (EC 2.6.1.52). Genes: GB864_02895 (A0A6I4NSS3)
  O-phospho-L-serine + 2-oxoglutarate = 3-phosphooxypyruvate + L-glutamate [RHEA:14329]
  4-(phosphooxy)-L-threonine + 2-oxoglutarate = (R)-3-hydroxy-2-oxo-4-phosphooxybutanoate + L-glutamate [RHEA:16573]
Step 3 of 3: phosphoserine phosphatase (EC 3.1.3.3). Genes: serB (GB864_07675, A0A6I4P122)
  O-phospho-D-serine + H2O = D-serine + phosphate [RHEA:24873]
  O-phospho-L-serine + H2O = L-serine + phosphate [RHEA:21208]
